# Carbohydrate metabolism > nucleotide sugar biosynthesis > UDP-L-arabinose biosynthesis > UDP-D-xylose 4-epimerase

Organism: Capsicum annuum
Source: MapMan bin assignment (PLAZA 5.0)

Genes assigned to this bin (3):
- CAN.G819.7
- CAN.G675.29
- CAN.G1319.7

Identifier: 3.13.7.1
Parent bin: Carbohydrate metabolism > nucleotide sugar biosynthesis > UDP-L-arabinose biosynthesis
